One subsystem of KBase model GCF_000828815.1, a genome-scale metabolic model of Candidatus Tachikawaea gelatinosa: 5 reactions and 2 genes.
The model file names no subsystems; reactions are grouped by the subsystem or pathway that their identifiers have in BiGG, VMH, KEGG or MetaCyc, so a group may be only a fragment of its pathway.

reaction | equation | compartment | EC | gene rule | PMID
Undecaprenyl-diphosphate phosphohydrolase | H2O + Bactoprenyl diphosphate => Phosphate + 2 H+ + Undecaprenylphosphate | cytosol | 3.6.1.27 | - | -
UDPMurAc(oyl-L-Ala-D-gamma-Glu-L-Lys-D-Ala-D-Ala):undecaprenyl-phosphate phospho-N-acetylmuramoyl-pentapeptide-transferase | Undecaprenylphosphate + UDPMurAc(oyl-L-Ala-D-gamma-Glu-L-Lys-D-Ala-D-Ala) <=> UMP + MurAc(oyl-L-Ala-D-gamma-Glu-L-Lys-D-Ala-D-Ala)-diphospho- undecaprenol | cytosol | 2.7.8.13 | TGUWTKB_RS01090 | -
UDP-N-acetylmuramoyl-L-alanyl-gamma-D-glutamyl-meso-2,6-diaminopimeloyl-D-alanyl-D-alanine:undecaprenyl-phosphate phospho-N-acetylmuramoyl-pentapeptide-transferase | Undecaprenylphosphate + UDP-N-acetylmuramoyl-L-alanyl-D-glutamyl-6-carboxy-L-lysyl-D-alanyl- D-alanine <=> UMP + Undecaprenyl-diphospho-N-acetylmuramoyl-L-alanyl-D-glutamyl-meso-2-6-diaminopimeloyl-D-alanyl-D-alanine | cytosol | 2.7.8.13 | TGUWTKB_RS01090 | -
UDP-N-acetyl-D-glucosamine:undecaprenyl-diphospho-N-acetylmuramoyl-L-alanyl-gamma-D-glutamyl-meso-2,6-diaminopimeloyl-D-alanyl-D-alanine 4-beta-N-acetylglucosaminlytransferase | UDP-N-acetylglucosamine + Undecaprenyl-diphospho-N-acetylmuramoyl-L-alanyl-D-glutamyl-meso-2-6-diaminopimeloyl-D-alanyl-D-alanine <=> UDP + Undecaprenyl-diphospho-N-acetylmuramoyl--N-acetylglucosamine-L-ala-D-glu-meso-2-6-diaminopimeloyl-D-ala-D-ala | cytosol | 2.4.1.227 | TGUWTKB_RS01075 | -
UDP-N-acetyl-D-glucosamine:N-acetyl-alpha-D-muramyl(oyl-L-Ala-gamma-D-Glu-L-Lys-D-Ala-D-Ala)-diphosphoundecaprenol 4-beta-N-acetylglucosaminlytransferase | UDP-N-acetylglucosamine + MurAc(oyl-L-Ala-D-gamma-Glu-L-Lys-D-Ala-D-Ala)-diphospho- undecaprenol <=> UDP + Undecaprenyl-diphospho-N-acetylmuramoyl-(N-acetylglucosamine)-L-alanyl-gamma-D-glutamyl-L-lysyl-D-alanyl-D-alanine | cytosol | 2.4.1.227 | TGUWTKB_RS01075 | -

Subsystem: Peptidoglycan biosynthesis